Sulfur metabolism - Defluviitoga tunisiensis
KEGG pathway dtn00920
Organism: Defluviitoga tunisiensis (Prokaryotes > Bacteria > Thermotogota > Defluviitoga)
Projected from a reference pathway through KEGG orthologs, so not all of it need apply to this organism.
Class: Metabolism > Energy metabolism

Sulfur is an essential element for life and the metabolism of organic sulfur compounds plays an important role in the global sulfur cycle. Sulfur occurs in various oxidation states ranging from +6 in sulfate to -2 in sulfide (H2S). Sulfate reduction can occur in both an energy consuming assimilatory pathway and an energy producing dissimilatory pathway. The assimilatory pathway, which is found in a wide range of organisms, produces reduced sulfur compounds for the biosynthesis of S-containing amino acids and does not lead to direct excretion of sulfide. In the dissimilatory pathway, which is restricted to obligatory anaerobic bacterial and archaeal lineages, sulfate (or sulfur) is the terminal electron acceptor of the respiratory chain producing large quantities of inorganic sulfide. Both pathways start from the activation of sulfate by reaction with ATP to form adenylyl sulfate (APS). In the assimilatory pathway APS is converted to 3'-phosphoadenylyl sulfate (PAPS) and then reduced to sulfite, and sulfite is further reduced to sulfide by the assimilatory sulfite reductase. In the dissimilatory pathway APS is directly reduced to sulfite, and sulfite is further reduced to sulfide by the dissimilatory sulfite reductase. The capacity for oxidation of sulfur is quite widespread among bacteria and archaea, comprising phototrophs and chemolithoautotrophs. The SOX (sulfur-oxidation) system is a well-known sulfur oxidation pathway and is found in both photosynthetic and non-photosynthetic sulfur-oxidizing bacteria. Green sulfur bacteria and purple sulfur bacteria carry out anoxygenic photosynthesis with reduced sulfur compounds such as sulfide and elemental sulfur, as well as thiosulfate (in some species with the SOX system), as the electron donor for photoautotrophic growth. In some chemolithoautotrophic sulfur oxidizers (such as Thiobacillus denitrificans), it has been suggested that dissimilatory sulfur reduction enzymes operate in the reverse direction, forming a sulfur oxidation pathway from sulfite to APS and then to sulfate.

Cysteine biosynthesis, serine => cysteine (module M00021, complete in this genome):
Step 1: L-Serine => O-Acetyl-L-serine. L-Serine + Acetyl-CoA <=> O-Acetyl-L-serine + CoA (R00586, EC 2.3.1.30). Catalysed by serine O-acetyltransferase: DTL3_1561.
Step 2: O-Acetyl-L-serine + Hydrogen sulfide => L-Cysteine. O-Acetyl-L-serine + Hydrogen sulfide <=> L-Cysteine + Acetate (R00897, EC 2.5.1.47). Catalysed by cysteine synthase: cysK (DTL3_1562).

Further reactions:
  Sulfate <=> Adenylyl sulfate. ATP + Sulfate <=> Diphosphate + Adenylyl sulfate (R00529, EC 2.7.7.4). Catalysed by sulfate adenylyltransferase: sat (DTL3_1219).
  Adenylyl sulfate => 3'-Phosphoadenylyl sulfate. ATP + Adenylyl sulfate <=> ADP + 3'-Phosphoadenylyl sulfate (R00509, EC 2.7.1.25). Catalysed by adenylylsulfate kinase: cysC (DTL3_1246).
  3'-Phosphoadenylyl sulfate => Adenylyl sulfate. 3'-Phosphoadenylyl sulfate + H2O <=> Adenylyl sulfate + Orthophosphate (R00508, EC 3.1.3.7). Catalysed by bifunctional oligoribonuclease and PAP phosphatase NrnA: DTL3_0620.
  L-Homoserine => O-Succinyl-L-homoserine. Succinyl-CoA + L-Homoserine <=> CoA + O-Succinyl-L-homoserine (R01777, EC 2.3.1.46). Catalysed by homoserine O-succinyltransferase/O-acetyltransferase: metA (DTL3_0210).

Compounds on the reference map, across all species:
Acetate; Succinate; 3'-Phosphoadenylyl sulfate; Adenosine 3',5'-bisphosphate; Sulfate; L-Serine; L-Methionine; Acetaldehyde; Sulfur; Sulfite; L-Cysteine; L-Homocysteine; Adenylyl sulfate; Taurine; L-Homoserine; Hydrogen sulfide; Thiosulfate; Methanethiol; Acrylic acid; Dimethyl sulfide; Propenoyl-CoA; O-Acetyl-L-serine; 3-Hydroxypropanoate; O-Succinyl-L-homoserine; 4-Methylthio-2-oxobutanoic acid; Trithionate; Tetrathionate; S-Methyl-L-methionine; 2-(Methylthio)ethanesulfonate; S,S-Dimethyl-beta-propiothetin; 3-(Methylthio)propanoate; Dimethyl sulfone; Dimethyl sulfoxide; Methanesulfonic acid; Alkanesulfonate; S-Sulfanylglutathione; Polysulfide; 3-(Methylthio)propanoyl-CoA; 3-(Methylthio)acryloyl-CoA; (2R)-2-Hydroxy-4-(methylsulfanyl)butanoate; (2R)-4-(Dimethylsulfaniumyl)-2-hydroxybutanoate; Protein-trisulfide; 3-Aminopropyl(dimethyl)sulfanium; 3-Dimethylsulfoniopropionaldehyde

Modules complete in this genome:
  Cysteine biosynthesis, serine => cysteine (M00021)

Related pathways:
  Glycine, serine and threonine metabolism; Cysteine and methionine metabolism; Propanoate metabolism; Methane metabolism; Other carbon fixation pathways
